Serotonin biosynthesis in Probosciger aterrimus

Class: Aromatic compound metabolism. Proteins placed by automatic annotation (unreviewed entries).

Sub-pathway: serotonin from L-tryptophan
Step 1 of 2: tryptophan 5-monooxygenase (EC 1.14.16.4). Genes: Tph2 (PROATE_R09117, A0A7K5F0D3), Tph1 (PROATE_R09265, A0A7K5FJC0)
  (6R)-L-erythro-5,6,7,8-tetrahydrobiopterin + L-tryptophan + O2 = 5-hydroxy-L-tryptophan + (4aS,6R)-4a-hydroxy-L-erythro-5,6,7,8-tetrahydrobiopterin [RHEA:16709]
